Organism: Agromyces mariniharenae. Proteins placed by automatic annotation (unreviewed entries).

Sub-pathway: L-seryl-tRNA(Sec) from L-serine and tRNA(Sec)
Step 1 of 1: serine--tRNA ligase (EC 6.1.1.11). Genes: serS (FYC51_06435, A0A5S4V564)
  tRNA(Ser) + L-serine + ATP = L-seryl-tRNA(Ser) + AMP + diphosphate + H(+) [RHEA:12292]
  tRNA(Sec) + L-serine + ATP = L-seryl-tRNA(Sec) + AMP + diphosphate + H(+) [RHEA:42580]

Pathway: selenocysteinyl-tRNA(Sec) biosynthesis (aminoacyl-trna biosynthesis) in Agromyces mariniharenae.
